676792668 targets
Sisymbrium irio, PlantRegMap

Method: promoter scan with the factor's binding motif, no further support

Genes with the motif in their promoter (242):
676695576, 676697388, 676697434, 676698526, 676698758, 676699636, 676700038, 676700638, 676701234, 676701758, 676701964, 676703584, 676704332, 676704714, 676704806, 676704822, 676705664, 676705786, 676706270, 676706738, 676707790, 676707826, 676708808, 676708946, 676709154,
676709354, 676709526, 676709886, 676709986, 676710672, 676711228, 676711538, 676712168, 676712170, 676712914, 676713094, 676713684, 676713698, 676714076, 676715564, 676716202, 676716954, 676717400, 676717542, 676717760, 676717814, 676718216, 676718578, 676718918, 676719414,
676719614, 676720320, 676720688, 676722136, 676722218, 676723186, 676723884, 676724506, 676724690, 676724898, 676725258, 676725290, 676725314, 676725406, 676725488, 676726162, 676726662, 676727064, 676727108, 676727764, 676727774, 676728350, 676728724, 676728868, 676729034,
676730022, 676730836, 676731406, 676731408, 676732152, 676732210, 676732488, 676733642, 676734240, 676734940, 676735300, 676735366, 676735668, 676735790, 676736562, 676736610, 676736664, 676736666, 676737050, 676737390, 676737510, 676738270, 676738278, 676739000, 676739702,
676739762, 676740854, 676741538, 676741952, 676743004, 676743246, 676743380, 676743406, 676743464, 676743972, 676744054, 676744056, 676744110, 676744300, 676745956, 676745968, 676746004, 676746890, 676746892, 676747028, 676747236, 676747448, 676747792, 676749148, 676749574,
676749854, 676750342, 676750950, 676751254, 676751502, 676752214, 676752546, 676753382, 676754388, 676754520, 676755222, 676755322, 676755352, 676755746, 676756092, 676756346, 676757298, 676758390, 676758476, 676759136, 676759206, 676759208, 676759376, 676759940, 676760652,
676761246, 676761380, 676761408, 676761640, 676763092, 676763422, 676763934, 676764276, 676764336, 676764658, 676764834, 676765466, 676765946, 676766682, 676766684, 676766800, 676766820, 676767236, 676767314, 676767606, 676767932, 676768486, 676768674, 676769698, 676770380,
676770522, 676771432, 676771450, 676771454, 676771704, 676772252, 676772492, 676773076, 676773648, 676774572, 676775664, 676775762, 676775798, 676775928, 676776328, 676776358, 676776466, 676776562, 676776800, 676776896, 676777960, 676778348, 676778512, 676778820, 676778994,
676779164, 676780208, 676780262, 676780284, 676780526, 676780658, 676782098, 676782198, 676782578, 676782600, 676782612, 676783586, 676784436, 676785412, 676785484, 676785534, 676785798, 676786352, 676786722, 676787326, 676787930, 676788302, 676788456, 676788614, 676788670,
676788766, 676788924, 676788934, 676788984, 676789478, 676789956, 676790886, 676790902, 676791062, 676792062, 676792320, 676792640, 676793734, 676794062, 676794570, 676794802, 676794970
